A KEGG organism pathway
Organism: Halomonas beimenensis (Prokaryotes > Bacteria > other Gammaproteobacteria > Halomonas)
Derived from the reference map by orthology, which does not show that the pathway is active here.

Reaction sequence 1:
1) L-Glutamate => 4-Aminobutanoate. L-Glutamate <=> 4-Aminobutanoate + CO2 (R00261, EC 4.1.1.15). Catalysed by glutamate decarboxylase: BEI_1071.
2) 4-Aminobutanoate <=> Succinate semialdehyde. 4-Aminobutanoate + 2-Oxoglutarate <=> Succinate semialdehyde + L-Glutamate (R01648, EC 2.6.1.19). Catalysed by 4-aminobutyrate aminotransferase / (S)-3-amino-2-methylpropionate transaminase / 5-aminovalerate transaminase: gabT (BEI_2474).
3) Succinate semialdehyde => Succinate. Succinate semialdehyde + NAD+ + H2O <=> Succinate + NADH + H+ (R00713, EC 1.2.1.16). Catalysed by succinate-semialdehyde dehydrogenase / glutarate-semialdehyde dehydrogenase: gabD1 (BEI_2041), gabD2 (BEI_2228), gabD3 (BEI_2473). Alternatively: Succinate semialdehyde + NADP+ + H2O <=> Succinate + NADPH + H+ (R00714, EC 1.2.1.16, 1.2.1.79). Catalysed by succinate-semialdehyde dehydrogenase / glutarate-semialdehyde dehydrogenase: gabD1, gabD2, gabD3.

Further reactions:
L-Glutamate <=> Ammonia + 2-Oxoglutarate. L-Glutamate + NAD+ + H2O <=> 2-Oxoglutarate + Ammonia + NADH + H+ (R00243, EC 1.4.1.2, 1.4.1.3). Catalysed by glutamate dehydrogenase (NAD(P)+): BEI_0521, BEI_0597; glutamate dehydrogenase: gdhB (BEI_2441).
L-Glutamate <=> Ammonia + 2-Oxoglutarate. L-Glutamate + NADP+ + H2O <=> 2-Oxoglutarate + Ammonia + NADPH + H+ (R00248, EC 1.4.1.13, 1.4.1.3). Catalysed by glutamate dehydrogenase (NAD(P)+): BEI_0521, BEI_0597; glutamate synthase (NADPH) large chain: gltB (BEI_3161); glutamate synthase (NADPH) small chain: gltD (BEI_3160).
L-Glutamine + 2-Oxoglutarate => L-Glutamate. 2 L-Glutamate + NADP+ <=> L-Glutamine + 2-Oxoglutarate + NADPH + H+ (R00114, EC 1.4.1.13). Catalysed by glutamate synthase (NADPH) large chain: gltB; glutamate synthase (NADPH) small chain: gltD.
L-Glutamate => L-Glutamine. ATP + L-Glutamate + Ammonia <=> ADP + Orthophosphate + L-Glutamine (R00253, EC 6.3.1.2). Catalysed by glutamine synthetase: BEI_0630, BEI_1134, BEI_1145, BEI_3506.
L-Glutamine => Ammonia + L-Glutamate. L-Glutamine + H2O <=> L-Glutamate + Ammonia (R00256, EC 3.5.1.2, 6.3.5.5). Catalysed by glutaminase: glsA (BEI_3733); carbamoyl-phosphate synthase large subunit: carB (BEI_0173), BEI_2156; carbamoyl-phosphate synthase small subunit: carA (BEI_0172).
L-Glutamine => Carbamoyl phosphate. 2 ATP + L-Glutamine + HCO3- + H2O <=> 2 ADP + Orthophosphate + L-Glutamate + Carbamoyl phosphate (R00575, EC 6.3.5.5). Catalysed by carbamoyl-phosphate synthase large subunit: carB, BEI_2156; carbamoyl-phosphate synthase small subunit: carA.
2-Oxoglutaramate => 2-Oxoglutarate. 2-Oxoglutaramate + H2O <=> 2-Oxoglutarate + Ammonia (R00269, EC 3.5.1.3). Catalysed by omega-amidase: BEI_1759.
L-Glutamine => D-Glucosamine 6-phosphate. L-Glutamine + D-Fructose 6-phosphate <=> L-Glutamate + D-Glucosamine 6-phosphate (R00768, EC 2.6.1.16). Catalysed by glutamine---fructose-6-phosphate transaminase (isomerizing): glmS (BEI_3763).
L-Glutamine => 5-Phosphoribosylamine. 5-Phosphoribosylamine + Diphosphate + L-Glutamate <=> L-Glutamine + 5-Phospho-alpha-D-ribose 1-diphosphate + H2O (R01072, EC 2.4.2.14). Catalysed by amidophosphoribosyltransferase: purF (BEI_2110).
(S)-1-Pyrroline-5-carboxylate <=> L-Glutamate. (S)-1-Pyrroline-5-carboxylate + NAD+ + 2 H2O <=> L-Glutamate + NADH + H+ (R00707, EC 1.2.1.88). Catalysed by RHH-type transcriptional regulator, proline utilization regulon repressor / proline dehydrogenase / delta 1-pyrroline-5-carboxylate dehydrogenase: putA (BEI_1004).
(S)-1-Pyrroline-5-carboxylate <=> L-Glutamate. (S)-1-Pyrroline-5-carboxylate + NADP+ + 2 H2O <=> L-Glutamate + NADPH + H+ (R00708, EC 1.2.1.88). Catalysed by RHH-type transcriptional regulator, proline utilization regulon repressor / proline dehydrogenase / delta 1-pyrroline-5-carboxylate dehydrogenase: putA.
L-Alanine <=> Pyruvate. L-Alanine + 2-Oxoglutarate <=> Pyruvate + L-Glutamate (R00258, EC 2.6.1.2). Catalysed by alanine-synthesizing transaminase: alaA (BEI_2429).
Pyruvate => L-Alanine. L-Alanine + NAD+ + H2O <=> Pyruvate + Ammonia + NADH + H+ (R00396, EC 1.4.1.1). Catalysed by alanine dehydrogenase: ald (BEI_3235).
2-Oxosuccinamate => Oxaloacetate. 2-Oxosuccinamate + H2O <=> Oxaloacetate + Ammonia (R00348, EC 3.5.1.3). Catalysed by omega-amidase: BEI_1759.
L-Aspartate <=> Oxaloacetate. L-Aspartate + 2-Oxoglutarate <=> Oxaloacetate + L-Glutamate (R00355, EC 2.6.1.1). Catalysed by aspartate aminotransferase: aspC (BEI_2102).
L-Aspartate => Oxaloacetate. L-Aspartate + H2O + Oxygen <=> Oxaloacetate + Ammonia + Hydrogen peroxide (R00357, EC 1.4.3.16). Catalysed by L-aspartate oxidase: nadB (BEI_1504).
L-Asparagine => L-Aspartate. L-Asparagine + H2O <=> L-Aspartate + Ammonia (R00485, EC 3.5.1.1). Catalysed by L-asparaginase: BEI_1988.
L-Aspartate => N6-(1,2-Dicarboxyethyl)-AMP. GTP + IMP + L-Aspartate <=> GDP + Orthophosphate + N6-(1,2-Dicarboxyethyl)-AMP (R01135, EC 6.3.4.4). Catalysed by adenylosuccinate synthase: purA (BEI_2765).
N6-(1,2-Dicarboxyethyl)-AMP => Fumarate. N6-(1,2-Dicarboxyethyl)-AMP <=> Fumarate + AMP (R01083, EC 4.3.2.2). Catalysed by adenylosuccinate lyase: purB (BEI_2460).
L-Aspartate => N-Carbamoyl-L-aspartate. Carbamoyl phosphate + L-Aspartate <=> Orthophosphate + N-Carbamoyl-L-aspartate (R01397, EC 2.1.3.2). Catalysed by aspartate carbamoyltransferase catalytic subunit: pyrB (BEI_0039).
L-Aspartate => N-(L-Arginino)succinate. ATP + L-Citrulline + L-Aspartate <=> AMP + Diphosphate + N-(L-Arginino)succinate (R01954, EC 6.3.4.5). Catalysed by argininosuccinate synthase: argG (BEI_1576).
N-(L-Arginino)succinate => Fumarate. N-(L-Arginino)succinate <=> Fumarate + L-Arginine (R01086, EC 4.3.2.1). Catalysed by argininosuccinate lyase: argH (BEI_0146).

Name of this pathway: Alanine, aspartate and glutamate metabolism - Halomonas beimenensis
KEGG pathway hbe00250
Class: Metabolism > Amino acid metabolism

Modules complete in this genome:
GABA (gamma-Aminobutyrate) shunt (M00027)
